# Cytoskeleton organisation > microfilament network > actin-membrane compartment interaction > NET-type actin-membrane nexus protein families > actin-binding protein (NET4)

Organism: Glycine max
Source: MapMan bin assignment (MapMan store resource 533)

Genes assigned to this bin (6):
- LOC100794056 (protein NETWORKED 4A)
- LOC100787006 (protein NETWORKED 4A)
- LOC100816215 (protein NETWORKED 4A)
- LOC100820407 (protein NETWORKED 4B)
- LOC100812535 (protein NETWORKED 4B)
- LOC100819525 (protein NETWORKED 4A)

Identifier: 20.2.5.1.4
Parent bin: Cytoskeleton organisation > microfilament network > actin-membrane compartment interaction > NET-type actin-membrane nexus protein families
